Pathway: Phagosome - Plasmodium vinckei vinckei
KEGG pathway pvv04145
Organism: Plasmodium vinckei vinckei (Eukaryotes > Protists > Alveolates > Apicomplexans)
Projected from a reference pathway through KEGG orthologs, so not all of it need apply to this organism.
Class: Cellular Processes > Transport and catabolism

Interactions and regulation (reference wiring, genes placed by orthology)
  The complex of PVVCY_0201370 [DYNC1H]/PVVCY_0500500 [DYNC1I]/PVVCY_0401600 [DYNC1LI] + PVVCY_0401930 [RAB7A] binds the complex of PVVCY_0401880 [TUBA]/PVVCY_0502340 [TUBA] + PVVCY_1200770 [TUBB].
  PVVCY_0401880 [TUBA]/PVVCY_0502340 [TUBA] binds PVVCY_1200770 [TUBB].

Genes
  PVVCY_1101580: phosphatidylinositol 3-kinase, putative [K00914; EC 2.7.1.137]
  PVVCY_1401410: V-type proton ATPase catalytic subunit A, putative [K02145; EC 7.1.2.2]
  PVVCY_0800410: V-type proton ATPase subunit B, putative [K02147]
  PVVCY_0200700: V-type proton ATPase subunit C, putative [K02148]
  PVVCY_1305810: V-type proton ATPase subunit D, putative [K02149]
  PVVCY_0803290: V-type proton ATPase subunit E, putative [K02150]
  PVVCY_0903850: V-type proton ATPase subunit F, putative [K02151]
  PVVCY_1304100: V-type proton ATPase subunit G, putative [K02152]
  PVVCY_0601970: V-type ATPase V0 subunit e, putative [K02153]
  PVVCY_1202470: vacuolar proton translocating ATPase subunit A, putative [K02154]
  PVVCY_1303050: ATP synthase (C/AC39) subunit, putative [K02146]
  PVVCY_1400680: V-type proton ATPase subunit H, putative [K02144]
  PVVCY_1203490: V-type proton ATPase 16 kDa proteolipid subunit, putative [K02155]
  PVVCY_1103210: V-type proton ATPase 21 kDa proteolipid subunit, putative [K03661]
  PVVCY_0401930: ras-related protein RAB7, putative [K07897; EC 3.6.5.2]
  PVVCY_0201370: dynein heavy chain, putative [K10413]
  PVVCY_0500500: cytoplasmic dynein intermediate chain, putative [K10415]
  PVVCY_0401600: dynein light intermediate chain 2, putative [K10416]
  PVVCY_0401880: alpha tubulin 1, putative [K07374]
  PVVCY_0502340: alpha tubulin 1, putative [K07374]
  PVVCY_1200770: tubulin beta chain, putative [K07375]
  PVVCY_1306210: protein transport protein SEC61 subunit alpha, putative [K10956]
  PVVCY_0700880: protein transport protein SEC61 subunit beta, putative [K09481]
  PVVCY_0300790: Sec61-gamma subunit of protein translocation complex, putative [K07342]
